Proteasomal Pup-dependent pathway in Streptomyces chromofuscus

Class: Protein degradation. Proteins placed by automatic annotation (unreviewed entries).

Other members. Genes: prcA (IPT68_07280, A0A7M2TAZ9), pafA (IPT68_07265, A0A7M2TC45), pup (IPT68_07295, A0A7M2TCP2), prcB (IPT68_07285, A0A7M2TCQ4)
